MapMan bin: Cellular respiration > oxidative phosphorylation > ATP synthase complex > membrane MF0 subcomplex
Species: Glycine max
Database: MapMan bin assignment (MapMan store resource 533)
Identifier: 2.4.6.1
Parent bin: Cellular respiration > oxidative phosphorylation > ATP synthase complex
Child terms with annotated genes: Cellular respiration > oxidative phosphorylation > ATP synthase complex > membrane MF0 subcomplex > subunit a (2); Cellular respiration > oxidative phosphorylation > ATP synthase complex > membrane MF0 subcomplex > subunit 24kDa/FAd (3); Cellular respiration > oxidative phosphorylation > ATP synthase complex > membrane MF0 subcomplex > subunit b (3); Cellular respiration > oxidative phosphorylation > ATP synthase complex > membrane MF0 subcomplex > subunit c (1); Cellular respiration > oxidative phosphorylation > ATP synthase complex > membrane MF0 subcomplex > subunit d (2); Cellular respiration > oxidative phosphorylation > ATP synthase complex > membrane MF0 subcomplex > subunit e (2); Cellular respiration > oxidative phosphorylation > ATP synthase complex > membrane MF0 subcomplex > subunit f (3); Cellular respiration > oxidative phosphorylation > ATP synthase complex > membrane MF0 subcomplex > subunit g (4); Cellular respiration > oxidative phosphorylation > ATP synthase complex > membrane MF0 subcomplex > subunit A6L (2); Cellular respiration > oxidative phosphorylation > ATP synthase complex > membrane MF0 subcomplex > subunit 6kDa/ATP6 (4)

Cellular respiration > oxidative phosphorylation > ATP synthase complex > membrane MF0 subcomplex > subunit a (2):
- afr34328.1
- afr34310.1

Cellular respiration > oxidative phosphorylation > ATP synthase complex > membrane MF0 subcomplex > subunit 24kDa/FAd (3):
- LOC100787656 (probable ATP synthase 24 kDa subunit, mitochondrial)
- LOC100811840 (probable ATP synthase 24 kDa subunit, mitochondrial)
- LOC102668668 (probable ATP synthase 24 kDa subunit, mitochondrial)

Cellular respiration > oxidative phosphorylation > ATP synthase complex > membrane MF0 subcomplex > subunit b (3):
- afr34305.1
- glyma.09g198100
- LOC121173861 (ATP synthase protein MI25)

Cellular respiration > oxidative phosphorylation > ATP synthase complex > membrane MF0 subcomplex > subunit c (1):
afr34325.1

Cellular respiration > oxidative phosphorylation > ATP synthase complex > membrane MF0 subcomplex > subunit d (2):
LOC100306184 LOC100500032

Cellular respiration > oxidative phosphorylation > ATP synthase complex > membrane MF0 subcomplex > subunit e (2):
LOC100500400 LOC100527703

Cellular respiration > oxidative phosphorylation > ATP synthase complex > membrane MF0 subcomplex > subunit f (3):
- glyma.13g297000
- LOC100527402 (uncharacterized LOC100527402)
- LOC100816387 (uncharacterized LOC100816387)

Cellular respiration > oxidative phosphorylation > ATP synthase complex > membrane MF0 subcomplex > subunit g (4):
- glyma.03g054700
- LOC100306205 (uncharacterized LOC100306205)
- LOC100499783 (uncharacterized LOC100499783)
- LOC100791332 (uncharacterized LOC100791332)

Cellular respiration > oxidative phosphorylation > ATP synthase complex > membrane MF0 subcomplex > subunit A6L (2):
- afr34329.1
- glyma.04g145900

Cellular respiration > oxidative phosphorylation > ATP synthase complex > membrane MF0 subcomplex > subunit 6kDa/ATP6 (4):
- LOC100778481 (uncharacterized LOC100778481)
- LOC100784597 (uncharacterized LOC100784597)
- LOC100306502 (uncharacterized LOC100306502)
- LOC100306247 (ATP synthase-like protein)
